Organism: Geodermatophilus ruber. Proteins placed by automatic annotation (unreviewed entries).

Sub-pathway: NH(3) and pyruvate from L-alanine
Step 1 of 1: alanine dehydrogenase (EC 1.4.1.1). Genes: SAMN04488085_10324 (A0A1I4BFQ0)
  L-alanine + NAD(+) + H2O = pyruvate + NH4(+) + NADH + H(+) [RHEA:18405]

Pathway: L-alanine degradation via dehydrogenase pathway (amino-acid degradation) in Geodermatophilus ruber.
